Organism: Streptomyces himastatinicus ATCC 53653. Proteins placed by automatic annotation (unreviewed entries).

Sub-pathway: S-adenosyl-L-methionine from L-methionine
Step 1 of 1: methionine adenosyltransferase (EC 2.5.1.6). Genes: metK (SSOG_07670, D9WNY3), metK (SSOG_01504, D9WPC7)
  L-methionine + ATP + H2O = S-adenosyl-L-methionine + phosphate + diphosphate [RHEA:21080]

Pathway: S-adenosyl-L-methionine biosynthesis (amino-acid biosynthesis) in Streptomyces himastatinicus ATCC 53653.
